Ligand: cntn1b
Organism: Danio rerio

Receptors in cell-cell communication lists:
- nrcama: listed by CellChatDB; CNTN signalling; cell-cell contact; KEGG: mmu04514